Organism: Glycomyces paridis. Proteins placed by automatic annotation (unreviewed entries).

Sub-pathway: D-alanine from L-alanine
Step 1 of 1: alanine racemase (EC 5.1.1.1). Genes: alr (E9998_17405, A0A4S8PEU5)
  L-alanine = D-alanine [RHEA:20249]

Pathway: D-alanine biosynthesis (amino-acid biosynthesis) in Glycomyces paridis.
